# Glyoxylate and dicarboxylate metabolism - Aminobacter niigataensis
KEGG pathway anj00630
Organism: Aminobacter niigataensis (Prokaryotes > Bacteria > Alphaproteobacteria > Aminobacter)
Derived from the reference map by orthology, which does not show that the pathway is active here.
Class: Metabolism > Carbohydrate metabolism

## Glyoxylate cycle (module M00012, complete in this genome)
1. Acetyl-CoA + Oxaloacetate <=> Citrate. Citrate + CoA <=> Acetyl-CoA + H2O + Oxaloacetate (R00351, EC 2.3.3.1). Catalysed by citrate synthase: gltA (AMD1_3295), AMD1_4012.
2. Citrate <=> cis-Aconitate. Citrate <=> cis-Aconitate + H2O (R01325, EC 4.2.1.3). Catalysed by aconitate hydratase A / 2-methylisocitrate dehydratase: acnA (AMD1_1054), acnA (AMD1_1758).
3. cis-Aconitate <=> Isocitrate. Isocitrate <=> cis-Aconitate + H2O (R01900, EC 4.2.1.3). Catalysed by aconitate hydratase A / 2-methylisocitrate dehydratase: acnA.
4. Isocitrate => Glyoxylate. Isocitrate <=> Succinate + Glyoxylate (R00479, EC 4.1.3.1). Catalysed by isocitrate/methylisocitrate lyase: aceA (AMD1_4686).
5. Acetyl-CoA + Glyoxylate => (S)-Malate. (S)-Malate + CoA <=> Acetyl-CoA + H2O + Glyoxylate (R00472, EC 2.3.3.9). Catalysed by malate synthase: glcB (AMD1_0049), glcB (AMD1_0651), glcB (AMD1_PA0329). Alternatively: L-Malyl-CoA <=> Acetyl-CoA + Glyoxylate (R00473, EC 4.1.3.24). Catalysed by malyl-CoA/(S)-citramalyl-CoA lyase: mcl (AMD1_PA0303). Then: L-Malyl-CoA + H2O <=> (S)-Malate + CoA (R10612). No gene is listed for this reaction.
6. (S)-Malate <=> Oxaloacetate. (S)-Malate + NAD+ <=> Oxaloacetate + NADH + H+ (R00342, EC 1.1.1.37). Catalysed by malate dehydrogenase: mdh (AMD1_1056).

## Propanoyl-CoA metabolism, propanoyl-CoA => succinyl-CoA (module M00741, complete in this genome)
1. Propanoyl-CoA => (S)-Methylmalonyl-CoA. ATP + Propanoyl-CoA + HCO3- <=> ADP + Orthophosphate + (S)-Methylmalonyl-CoA (R01859, EC 6.4.1.3). Catalysed by propionyl-CoA carboxylase alpha subunit: pccA (AMD1_0853); propionyl-CoA carboxylase beta subunit: pccB (AMD1_0854).
2. (S)-Methylmalonyl-CoA => (R)-Methylmalonyl-CoA. (R)-Methylmalonyl-CoA <=> (S)-Methylmalonyl-CoA (R02765, EC 5.1.99.1). Catalysed by methylmalonyl-CoA/ethylmalonyl-CoA epimerase: AMD1_2846.
3. (R)-Methylmalonyl-CoA <=> Succinyl-CoA (R00833, EC 5.4.99.2). Catalysed by methylmalonyl-CoA mutase: scpA (AMD1_0851).

## Ethylmalonyl pathway (module M00373, partly present)
1. Acetyl-CoA => Acetoacetyl-CoA. 2 Acetyl-CoA <=> CoA + Acetoacetyl-CoA (R00238, EC 2.3.1.9). Catalysed by acetyl-CoA C-acetyltransferase: atoB (AMD1_1355), AMD1_4429, AMD1_4940.
2. Acetoacetyl-CoA => (R)-3-Hydroxybutanoyl-CoA. (R)-3-Hydroxybutanoyl-CoA + NADP+ <=> Acetoacetyl-CoA + NADPH + H+ (R01977, EC 1.1.1.36). Catalysed by acetoacetyl-CoA reductase: fabG (AMD1_1356).
3. (R)-3-Hydroxybutanoyl-CoA => Crotonoyl-CoA. Reaction R03027. No gene is listed for this step.
4. Crotonoyl-CoA => (2S)-Ethylmalonyl-CoA. Reaction R09291. No gene is listed for this step.
5. (2S)-Ethylmalonyl-CoA <=> (2R)-Ethylmalonyl-CoA (R09979, EC 5.1.99.1). Catalysed by methylmalonyl-CoA/ethylmalonyl-CoA epimerase: AMD1_2846.
6. (2R)-Ethylmalonyl-CoA => (2S)-Methylsuccinyl-CoA. Reaction R09292. No gene is listed for this step.
7. (2S)-Methylsuccinyl-CoA => 2-Methylfumaryl-CoA. Reaction R09293. No gene is listed for this step.
8. 2-Methylfumaryl-CoA => L-erythro-3-Methylmalyl-CoA. Reaction R05076. No gene is listed for this step.
9. L-erythro-3-Methylmalyl-CoA => Propanoyl-CoA + Glyoxylate. Propanoyl-CoA + Glyoxylate <=> L-erythro-3-Methylmalyl-CoA (R00934, EC 4.1.3.24). Catalysed by malyl-CoA/(S)-citramalyl-CoA lyase: mcl.
10. Glyoxylate <=> L-Malyl-CoA. Reaction R00473 (mcl), as in step 5 of module M00012.
11. L-Malyl-CoA => (S)-Malate. Reaction R10612. No gene is listed for this step.
12. From the product of step 9: Propanoyl-CoA => (S)-Methylmalonyl-CoA. Reaction R01859 (pccA, pccB), as in step 1 of module M00741.
13. (S)-Methylmalonyl-CoA => (R)-Methylmalonyl-CoA. Reaction R02765 (AMD1_2846), as in step 2 of module M00741.
14. (R)-Methylmalonyl-CoA => Succinyl-CoA. Reaction R00833 (scpA), as in step 3 of module M00741.

## Further reactions
2-Phosphoglycolate => Glycolate. 2-Phosphoglycolate + H2O <=> Glycolate + Orthophosphate (R01334, EC 3.1.3.18). Catalysed by phosphoglycolate phosphatase: gph (AMD1_3193), ppaX (AMD1_3339), AMD1_5038.
Glycolate + Oxygen <=> Glyoxylate + Hydrogen peroxide (R00475, EC 1.1.3.15). Catalysed by glycolate dehydrogenase FAD-linked subunit: glcD (AMD1_4653); glycolate dehydrogenase FAD-binding subunit: AMD1_4651; glycolate dehydrogenase iron-sulfur subunit: glcF (AMD1_4649).
Glyoxylate + L-Glutamate => 2-Oxoglutarate + Glycine. Glycine + 2-Oxoglutarate <=> Glyoxylate + L-Glutamate (R00372, EC 2.6.1.44). Catalysed by alanine-glyoxylate transaminase / serine-glyoxylate transaminase / serine-pyruvate transaminase: sgaA (AMD1_4039), sgaA (AMD1_PA0209), sgaA (AMD1_PA0304).
Glyoxylate => Glycine. L-Alanine + Glyoxylate <=> Pyruvate + Glycine (R00369, EC 2.6.1.44). Catalysed by alanine-glyoxylate transaminase / serine-glyoxylate transaminase / serine-pyruvate transaminase: sgaA.
Glycine => L-Serine. 5,10-Methylenetetrahydrofolate + Glycine + H2O <=> Tetrahydrofolate + L-Serine (R00945, EC 2.1.2.1). Catalysed by glycine hydroxymethyltransferase: glyA (AMD1_0539), glyA (AMD1_3985), glyA (AMD1_4037), glyA (AMD1_PA0287).
L-Serine + Glyoxylate <=> Hydroxypyruvate + Glycine (R00588, EC 2.6.1.45). Catalysed by alanine-glyoxylate transaminase / serine-glyoxylate transaminase / serine-pyruvate transaminase: sgaA.
Hydroxypyruvate => D-Glycerate. D-Glycerate + NAD+ <=> Hydroxypyruvate + NADH + H+ (R01388, EC 1.1.1.26, 1.1.1.81). Catalysed by glyoxylate reductase: gyaR (AMD1_0010); glyoxylate/hydroxypyruvate reductase: AMD1_5138, AMD1_PA0100.
Hydroxypyruvate => D-Glycerate. D-Glycerate + NADP+ <=> Hydroxypyruvate + NADPH + H+ (R01392, EC 1.1.1.79, 1.1.1.81). Catalysed by glyoxylate/hydroxypyruvate reductase: AMD1_5138, AMD1_PA0100.
Glycine => Ammonia. Glycine + Tetrahydrofolate + NAD+ <=> 5,10-Methylenetetrahydrofolate + Ammonia + CO2 + NADH + H+ (R01221, EC 1.4.1.27). Catalysed by glycine cleavage system P protein (glycine dehydrogenase): gcvP (AMD1_0534), gcvP (AMD1_3622); dihydrolipoyl dehydrogenase: lpd (AMD1_0538), lpd (AMD1_1068), lpd (AMD1_1651), lpdA (AMD1_3321); glycine cleavage system T protein (aminomethyltransferase): AMD1_0536, gcvT (AMD1_1144), AMD1_3620, gcvT (AMD1_4041), AMD1_4807; glycine cleavage system H protein: gcvH (AMD1_0535), gcvH (AMD1_3621).
Glyoxylate => 2-Hydroxy-3-oxopropanoate. 2 Glyoxylate <=> 2-Hydroxy-3-oxopropanoate + CO2 (R00013, EC 4.1.1.47). Catalysed by tartronate-semialdehyde synthase: gcl (AMD1_3562).
Formate <=> CO2. Formate + NAD+ <=> H+ + CO2 + NADH (R00519, EC 1.17.1.9). Catalysed by formate dehydrogenase: AMD1_4307; formate dehydrogenase major subunit: AMD1_5047; formate dehydrogenase iron-sulfur subunit: AMD1_5046; formate dehydrogenase subunit delta: AMD1_5049; formate dehydrogenase subunit gamma: AMD1_5045.
(S)-Malate => L-Malyl-CoA. ATP + (S)-Malate + CoA <=> ADP + Orthophosphate + L-Malyl-CoA (R01256, EC 6.2.1.9). Catalysed by malate-CoA ligase subunit alpha: AMD1_PA0301; malate-CoA ligase subunit beta: AMD1_PA0302.
Glycolate <=> Glyoxylate. Glycolate + NADP+ <=> Glyoxylate + NADPH + H+ (R00465, EC 1.1.1.79). Catalysed by glyoxylate/hydroxypyruvate reductase: AMD1_5138, AMD1_PA0100.
Glycolate => Glyoxylate. Glycolate + Acceptor <=> Glyoxylate + Reduced acceptor (R00476, EC 1.1.99.14). Catalysed by glycolate dehydrogenase FAD-linked subunit: glcD; glycolate dehydrogenase FAD-binding subunit: AMD1_4651; glycolate dehydrogenase iron-sulfur subunit: glcF.
Glycolate <=> Glyoxylate. Glycolate + NAD+ <=> Glyoxylate + NADH + H+ (R00717, EC 1.1.1.26). Catalysed by glyoxylate reductase: gyaR.
L-Glutamate => L-Glutamine. ATP + L-Glutamate + Ammonia <=> ADP + Orthophosphate + L-Glutamine (R00253, EC 6.3.1.2). Catalysed by glutamine synthetase: puuA (AMD1_1920), AMD1_1972, glnII (AMD1_3341), glnA (AMD1_3346), AMD1_4690, gmas (AMD1_PA0294).
Hydroxypyruvate <=> 2-Hydroxy-3-oxopropanoate (R01394, EC 5.3.1.22). Catalysed by hydroxypyruvate isomerase: hyi (AMD1_3561).
D-Glycerate <=> 2-Hydroxy-3-oxopropanoate. D-Glycerate + NAD+ <=> 2-Hydroxy-3-oxopropanoate + NADH + H+ (R01745, EC 1.1.1.60). Catalysed by 2-hydroxy-3-oxopropionate reductase: glxR (AMD1_3560).
D-Glycerate <=> 2-Hydroxy-3-oxopropanoate. D-Glycerate + NADP+ <=> 2-Hydroxy-3-oxopropanoate + NADPH + H+ (R01747, EC 1.1.1.60). Catalysed by 2-hydroxy-3-oxopropionate reductase: glxR.
D-Glycerate => 2-Phospho-D-glycerate. D-Glycerate + ATP <=> 2-Phospho-D-glycerate + ADP (R08572, EC 2.7.1.165). Catalysed by glycerate 2-kinase: ttuD (AMD1_1917), AMD1_PA0299.
Acetate => Acetyl-CoA. ATP + Acetate + CoA <=> AMP + Diphosphate + Acetyl-CoA (R00235, EC 6.2.1.1). Catalysed by acetyl-CoA synthetase: acs (AMD1_1227), AMD1_1775.
4-Hydroxy-2-oxoglutarate <=> Pyruvate + Glyoxylate (R00470, EC 4.1.3.42). Catalysed by 2-dehydro-3-deoxyphosphogluconate aldolase / (4S)-4-hydroxy-2-oxoglutarate aldolase: eda (AMD1_2041).
N-Formylderivatives => Formate. N-Formyl-L-glutamate + H2O <=> Formate + L-Glutamate (R00525, EC 3.5.1.68). Catalysed by N-formylglutamate deformylase: AMD1_4097, AMD1_PA0072.

## Modules complete in this genome
Glyoxylate cycle (M00012)
Propanoyl-CoA metabolism, propanoyl-CoA => succinyl-CoA (M00741)
Glycine cleavage system (M00621)
